Multi-process regulation > phosphatidylinositol and inositol phosphate system > biosynthesis > phosphatidylinositol kinase activities > phosphatidylinositol 4-kinase (PI4K-beta)
Oryza sativa Japonica Group, MapMan bin assignment (MapMan store resource 541)

Identifier: 27.6.1.4.4
Parent bin: Multi-process regulation > phosphatidylinositol and inositol phosphate system > biosynthesis > phosphatidylinositol kinase activities

Genes assigned to this bin (1):
- LOC9267129 (phosphatidylinositol 4-kinase beta 1)
